# Solute transport > carrier-mediated transport > BART superfamily > BASS family > 2-keto acid transporter (BAT)

Organism: Solanum lycopersicum
Source: MapMan bin assignment (MapMan store resource 539)

Genes assigned to this bin (5):
- Solyc09g055940
- LOC101244790 (probable sodium/metabolite cotransporter BASS6, chloroplastic)
- LOC544309 (anion:sodium symporter)
- LOC101266486 (probable sodium/metabolite cotransporter BASS1, chloroplastic)
- LOC101244126 (probable sodium/metabolite cotransporter BASS1, chloroplastic)

Identifier: 24.2.5.1.1
Parent bin: Solute transport > carrier-mediated transport > BART superfamily > BASS family
